A KEGG organism pathway
Organism: Bombus vosnesenskii (yellow-faced bumblebee) (Eukaryotes > Animals > Insects > Hymenoptera)
Derived from the reference map by orthology, which does not show that the pathway is active here.

## Interactions and regulation (reference wiring, genes placed by orthology)
Nrg binds Nrg.
Nrg activates PlexB/PlexA and 117230732 [ANK2]/117235660 [ANK2].
117230732 [ANK2]/117235660 [ANK2] binds kst/beta-Spec/alpha-Spec.
Fak activates Src64B.
Src64B activates Rho1.
117240036 [NTN1] binds 117232168 [UNC5]/117243532 [UNC5].
117232168 [UNC5]/117243532 [UNC5] activates 117238523 [PTPN11].
Src64B activates 117232168 [UNC5]/117243532 [UNC5] by phosphorylation.
Fak activates 117232168 [UNC5]/117243532 [UNC5] by phosphorylation.
Pak3 activates 117230940 [CDC42] and Mtl/Rac1/117235702 [RAC1].
sl activates D-myo-Inositol 1,4,5-trisphosphate.
cno activates Rap1.
sli/117242351 [SLIT2] binds 117239790 [ROBO2].
117239790 [ROBO2] activates 117231893 [SRGAP] and Abl.
117239790 [ROBO2] inhibits Akt.
Abl inhibits 117237943 [CTNNB1] by phosphorylation.
117231893 [SRGAP] inhibits 117230940 [CDC42] and Rho1.
Akt inhibits 117234091 [GSK3B] by phosphorylation.
117234091 [GSK3B] inhibits 117237943 [CTNNB1] by phosphorylation.
117237013 [AIP3] activates Rap1.
117231893 [SRGAP] inhibits the complex of zip + sqh/Mlc-c.
The complex of 117233866 [WASL] + Pak3/mbt activates Arp1 group (Arp1, 117235959 [ACTB_G1], 117235960 [ACTB_G1], 117235961 [ACTB_G1], 117238852 [ACTB_G1]).
cora binds alpha-Spec.
117230940 [CDC42] activates IRSp53.
IRSp53 indirectly activates Arp1 group.
Pax inhibits Arf51F/117235856 [ARF6].
Arf51F/117235856 [ARF6] activates Mtl/Rac1/117235702 [RAC1].
Lar binds Lar.
Lar activates Liprin-alpha and the complex of ckn + CASK.
Liprin-alpha activates Grip.
sns binds sns and 117236710 [KIRREL].
117236710 [KIRREL] activates pyd, dock, the complex of 117231779 [PARD3] + par-6 + aPKC and CASK.
dock indirectly activates 117233866 [WASL].
117233866 [WASL] indirectly activates Arpc5 group (Arpc5, Arpc4, Arpc3A, Arpc1, Arp3, Arp2, Arpc2).
Arpc5 group activates Arp1 group.
pyd indirectly activates 117237013 [AIP3].
117237013 [AIP3] activates Arp1 group.
sns activates pyd, dock and the complex of 117231779 [PARD3] + par-6 + aPKC.
117236710 [KIRREL] binds sns and 117236710 [KIRREL].
Rho1 group (Rho1, Mtl, Rac1, 117235702 [RAC1]) indirectly activates Fak, Pax and 117233202 [MYLK].
Rho1 group activates Actn.
Actn binds Arp1 group.
Pkc53E indirectly activates 117232844 [P38], bsk and rl.
Dok indirectly activates vap.
cno activates smash, Actn, CAP, Vinc and 117230940 [CDC42].
smash activates Arp1 group.
Actn activates Arp1 group.
117230940 [CDC42] indirectly activates 117238378 [IQGAP1].
Rap1 indirectly activates 117238378 [IQGAP1].
CAP activates Arp1 group.
Vinc activates Arp1 group.
CASK indirectly activates Arp1 group.
vari indirectly activates Arp1 group.
sl indirectly activates Calcium cation.
sl indirectly activates rl.
cora indirectly activates Arp1 group.
drk activates 117240260 [LCP2].
drk indirectly activates Pi3K21B/Pi3K92E.
Pi3K21B/Pi3K92E indirectly activates Akt.
117240260 [LCP2] indirectly activates Vav.
Vav indirectly activates sl.
Pi3K21B/Pi3K92E indirectly activates Pdk1.
Pdk1 indirectly activates Akt.

## Genes
Nrg (117232876): neuroglian isoform X1 [K06756]
117230732: ankyrin-2-like isoform X1 [K09255]
117235660: ankyrin-3-like isoform X1 [K09255]
alpha-Spec (117230437): spectrin alpha chain isoform X1 [K06114]
kst (117232847): spectrin beta chain, non-erythrocytic 5 isoform X1 [K06115]
beta-Spec (117234064): spectrin beta chain isoform X1 [K06115]
117235959: actin, clone 205-like [K05692]
117235960: actin, clone 205-like [K05692]
117235961: actin, muscle [K05692]
117238852: actin, clone 403-like [K05692]
Arp1 (117242144): actin-5C [K05692]
PlexB (117232784): plexin-B [K06820]
PlexA (117237775): plexin-A4 [K06820]
117230511: tubulin alpha chain-like isoform X1 [K07374]
117230631: tubulin alpha chain-like [K07374]
117230677: tubulin alpha-1 chain-like [K07374]
117230753: tubulin alpha-1 chain-like [K07374]
117231989: tubulin alpha-1C chain-like isoform X1 [K07374]
117241679: tubulin alpha-1 chain [K07374]
117243091: tubulin alpha-1 chain-like [K07374]
117232016: tubulin beta chain-like [K07375]
117232017: tubulin beta-1 chain [K07375]
117232018: tubulin beta chain-like [K07375]
Cad96Ca (117237037): tyrosine kinase receptor Cad96Ca-like [K04362; EC 2.7.10.1]
cora (117231632): protein 4.1 homolog isoform X1 [K23961]
Fas2 (117233646): fasciclin-2 isoform X1 [K06491]
Appl (117234576): amyloid-beta-like protein isoform X1 [K04520]
Nrx-IV (117232677): neurexin-4 [K07380]
shaker (117236237): potassium voltage-gated channel protein Shaker isoform X1 [K04874]
117242439: dynein light chain 2, cytoplasmic [K10418]
117240036: netrin-1-like [K06843]
Fak (117238020): uncharacterized protein LOC117238020 isoform X1 [K05725; EC 2.7.10.2]
Src64B (117233637): tyrosine-protein kinase Src64B isoform X1 [K05704; EC 2.7.10.2]
Rho1 (117239208): ras-like GTP-binding protein Rho1 isoform X1 [K04513]
Pak3 (117233205): serine/threonine-protein kinase PAK 1 [K04409; EC 2.7.11.1]
117230940: cdc42 homolog [K04393]
Mtl (117232371): ras-related C3 botulinum toxin substrate 1 [K04392]
117235702: ras-like GTP-binding protein RhoL [K04392]
Rac1 (117239168): ras-related protein Rac1 [K04392]
sl (117242996): 1-phosphatidylinositol 4,5-bisphosphate phosphodiesterase gamma-1 isoform X1 [K01116; EC 3.1.4.11]
117232168: netrin receptor UNC5C-like isoform X1 [K07521]
117243532: netrin receptor UNC5C-like isoform X1 [K07521]
117238523: tyrosine-protein phosphatase corkscrew isoform X1 [K07293; EC 3.1.3.48]
sli (117237625): protein slit isoform X1 [K06839]
117242351: protein slit-like isoform X1 [K06839]
117239790: roundabout homolog 2-like isoform X1 [K06754]
117231893: SLIT-ROBO Rho GTPase-activating protein 1-like isoform X1 [K07526]
Abl (117239287): tyrosine-protein kinase Abl isoform X1 [K06619; EC 2.7.10.2]
Akt (117231531): RAC serine/threonine-protein kinase [K04456; EC 2.7.11.1]
117234091: protein kinase shaggy-like isoform X1 [K03083; EC 2.7.11.26]
117237943: armadillo segment polarity protein isoform X1 [K02105]
117237909: CDK5 and ABL1 enzyme substrate 2 isoform X1 [K28621]
sns (117231209): nephrin isoform X1 [K24496]
117233866: neural Wiskott-Aldrich syndrome protein-like [K23612]
mbt (117236027): serine/threonine-protein kinase PAK mbt [K05736; EC 2.7.11.1]
zip (117237295): myosin heavy chain, non-muscle isoform X1 [K10352]
sqh (117236176): myosin regulatory light chain sqh [K12757]
Mlc-c (117233564): myosin-2 essential light chain isoform X1 [K12751]
IRSp53 (117242979): uncharacterized protein LOC117242979 [K05627]
Pax (117238788): leupaxin-like isoform X1 [K05760]
Arf51F (117231343): ADP-ribosylation factor 6 [K07941]
117235856: ADP-ribosylation factor-like protein 3 [K07941]
117236710: irregular chiasm C-roughest protein-like isoform X1 [K25874]
pyd (117232485): tight junction protein ZO-1 isoform X1 [K05701]
117237013: membrane-associated guanylate kinase, WW and PDZ domain-containing protein 1-like isoform X1 [K05631]
dock (117238254): cytoplasmic protein NCK1 isoform X1 [K19862]
Arp2 (117239548): actin-related protein 2 isoform X1 [K17260]
Arp3 (117236142): actin-related protein 3 [K18584]
Arpc1 (117236184): actin-related protein 2/3 complex subunit 1A-A isoform X1 [K05757]
Arpc2 (117237154): probable actin-related protein 2/3 complex subunit 2 [K05758]
Arpc3A (117232056): actin-related protein 2/3 complex subunit 3 [K05756]
Arpc4 (117237436): actin-related protein 2/3 complex subunit 4 [K05755]
Arpc5 (117235940): actin-related protein 2/3 complex subunit 5-C [K05754]
117231779: partitioning defective 3 homolog [K04237]
par-6 (117233221): partitioning defective protein 6 [K06093]
aPKC (117242228): atypical protein kinase C isoform X1 [K06069; EC 2.7.11.13]
CASK (117233747): peripheral plasma membrane protein CASK isoform X1 [K06103; EC 2.7.11.1]
Pkc53E (117236402): protein kinase C, brain isozyme isoform X1 [K02677; EC 2.7.11.13]
117232844: mitogen-activated protein kinase p38b-like isoform X1 [K04441; EC 2.7.11.24]
bsk (117237534): stress-activated protein kinase JNK isoform X1 [K04440; EC 2.7.11.24]
rl (117235423): mitogen-activated protein kinase 1 [K04371; EC 2.7.11.24]
117233202: calcium-dependent protein kinase 16-like isoform X1 [K00907; EC 2.7.11.18]
Actn (117237385): alpha-actinin, sarcomeric isoform X1 [K05699]
Dok (117230428): docking protein 1 [K20234]
vap (117237702): ras GTPase-activating protein 1 isoform X1 [K04352]
Csk (117233478): tyrosine-protein kinase CSK [K05728; EC 2.7.10.4]
Pi3K92E (117236348): phosphatidylinositol 4,5-bisphosphate 3-kinase catalytic subunit delta isoform [K00922; EC 2.7.1.153]
Pi3K21B (117237500): uncharacterized protein LOC117237500 isoform X1 [K02649]
drk (117243291): protein enhancer of sevenless 2B [K04364]
Pdk1 (117235193): 3-phosphoinositide-dependent protein kinase 1 isoform X1 [K06276; EC 2.7.11.1]
117239143: integrin alpha-4-like [K06483]
117241120: integrin alpha-PS5-like [K06483]
mys (117231480): integrin beta-PS [K05719]
117239357: integrin beta-PS-like isoform X1 [K05719]
cno (117235396): uncharacterized protein LOC117235396 isoform X1 [K05702]
Rap1 (117232864): ras-related protein Rap1 [K04353]
Lar (117232714): tyrosine-protein phosphatase Lar isoform X1 [K05695; EC 3.1.3.48]
NLG-3 (117230343): neuroligin-4, X-linked-like [K07378]
NLG-5 (117234031): neuroligin-4, Y-linked-like [K07378]
117241003: neuroligin-1-like [K07378]
NLG-4 (117243475): neuroligin-4, X-linked isoform X1 [K07378]
Liprin-alpha (117243247): liprin-alpha-1 isoform X1 [K26226]
Grip (117236533): glutamate receptor-interacting protein 2 isoform X1 [K20251]
ckn (117231513): caskin-1 isoform X1 [K21952]
117235083: uncharacterized protein LOC117235083 isoform X1 [K20128]
smash (117238977): uncharacterized protein CG43427 isoform X1 [K06084]
CAP (117241075): uncharacterized protein LOC117241075 [K06086]
Vinc (117230649): vinculin isoform X1 [K05700]
117238378: ras GTPase-activating-like protein IQGAP1 [K16848]
vari (117232944): MAGUK p55 subfamily member 6 isoform X1 [K28619]
117240260: lymphocyte cytosolic protein 2-like isoform X1 [K07361]
Vav (117232642): protein vav isoform X1 [K05730]
Arr2 (117234485): arrestin homolog [K13805]
Dsor1 (117236396): dual specificity mitogen-activated protein kinase kinase dSOR1 [K04368; EC 2.7.12.2]
117238330: TNF receptor-associated factor 6-like [K03175; EC 2.3.2.27]

The pathway described above: IgSF CAM signaling - Bombus vosnesenskii (yellow-faced bumblebee)
KEGG pathway bvk04517
